Organism: Cardamine hirsuta
Source: MapMan bin assignment (PLAZA 5.0)

Genes assigned to this bin (4):
CARHR242460 CARHR281060 CARHR281050 CARHR109220

MapMan bin: Cytoskeleton organisation > cytoskeleton-plasma membrane-cell wall interface > integrin-like protein (AT14a)
Identifier: 20.6.1
Parent bin: Cytoskeleton organisation > cytoskeleton-plasma membrane-cell wall interface
